L-isoleucine biosynthesis in Halodesulfovibrio spirochaetisodalis

Class: Amino-acid biosynthesis. Proteins placed by automatic annotation (unreviewed entries).

Sub-pathway: 2-oxobutanoate from pyruvate
Step 1 of 3: (R)-citramalate synthase (EC 2.3.3.21). Genes: SP90_03595 (A0A1B7XJR8)
  pyruvate + acetyl-CoA + H2O = (3R)-citramalate + CoA + H(+) [RHEA:19045]

Sub-pathway: L-isoleucine from 2-oxobutanoate
Step 1 of 4: acetolactate synthase (EC 2.2.1.6). Genes: SP90_07330 (A0A1B7XE07), SP90_03810 (A0A1B7XJQ6), SP90_03805 (A0A1B7XJS1), SP90_01115 (A0A1B7XQ71), SP90_01120 (A0A1B7XQ93)
  2 pyruvate + H(+) = (2S)-2-acetolactate + CO2 [RHEA:25249]
Step 2 of 4: ketol-acid reductoisomerase (NADP(+)) (EC 1.1.1.86); ketol-acid reductoisomerase [NAD(P)(+)] (EC 1.1.1.383). Genes: ilvC (SP90_03800, A0A1B7XJP0)
  (2R)-2,3-dihydroxy-3-methylbutanoate + NADP(+) = (2S)-2-acetolactate + NADPH + H(+) [RHEA:22068]
  (2R,3R)-2,3-dihydroxy-3-methylpentanoate + NADP(+) = (S)-2-ethyl-2-hydroxy-3-oxobutanoate + NADPH + H(+) [RHEA:13493]
Step 3 of 4: dihydroxy-acid dehydratase (EC 4.2.1.9). Genes: ilvD (SP90_12955, A0A1B7XAE4)
  (2R)-2,3-dihydroxy-3-methylbutanoate = 3-methyl-2-oxobutanoate + H2O [RHEA:24809]
  (2R,3R)-2,3-dihydroxy-3-methylpentanoate = (S)-3-methyl-2-oxopentanoate + H2O [RHEA:27694]
Step 4 of 4: branched-chain-amino-acid transaminase (EC 2.6.1.42). Genes: SP90_08250 (A0A1B7XDN0)
  L-isoleucine + 2-oxoglutarate = (S)-3-methyl-2-oxopentanoate + L-glutamate [RHEA:24801]
  L-leucine + 2-oxoglutarate = 4-methyl-2-oxopentanoate + L-glutamate [RHEA:18321]
  L-valine + 2-oxoglutarate = 3-methyl-2-oxobutanoate + L-glutamate [RHEA:24813]
